Citrulline-nitric oxide cycle

Organism: Lathyrus sativus
Source: Plant Reactome R-LST-5633340; GO: nitric oxide biosynthetic process (GO:0006809)

Inferred computationally, by protein orthology, from the curated rice pathway; names of forms and residue numbers follow that pathway's proteins.

Part of: Amino acid metabolism

Steps (the source gives no order; links and order are inferred where one step's product is used by another):

Reaction 1: L-arginine+NADPH+H++oxygen->L-citrulline+nitric oxide+NADP++H2O
Equation: L-Arg + NADPH + H+ + O2 => L-Cit + NO + NADP+ + H2O
Takes place in: plastid stroma
Enzyme or catalyst: gene-LATHSAT_LOCUS27680, nitric-oxide synthase activity (EC 1.14.13.39)
Where:
  L-Arg = L-argininium(1+)
  L-Cit = L-citrulline zwitterion
  NO = nitric oxide
Next: step 2

Reaction 2: Conversion of L-citrulline to L-argininosuccinate
Equation: L-Asp + L-Cit + ATP => N-(L-Arginino)succinate + PPi + adenosine 5'-monophosphate
Takes place in: plastid stroma
Enzyme or catalyst: Homologues of argininosuccinate synthase, argininosuccinate synthase activity (EC 6.3.4.5)
Where:
  L-Asp = L-aspartate(1-)
  N-(L-Arginino)succinate = (N(omega)-L-arginino)succinate(1-)
  Homologues of argininosuccinate synthase = any of gene-LATHSAT_LOCUS19394, gene-LATHSAT_LOCUS16359, gene-LATHSAT_LOCUS8664

Members (4): gene-LATHSAT_LOCUS16359, gene-LATHSAT_LOCUS19394, gene-LATHSAT_LOCUS27680, gene-LATHSAT_LOCUS8664